Thiamine diphosphate biosynthesis in Puccinia sorghi

Class: Cofactor biosynthesis. Proteins placed by automatic annotation (unreviewed entries).

Sub-pathway: thiamine phosphate from 4-amino-2-methyl-5-diphosphomethylpyrimidine and 4-methyl-5-(2-phosphoethyl)-thiazole
Step 1 of 1: thiamine phosphate synthase (EC 2.5.1.3); hydroxyethylthiazole kinase (EC 2.7.1.50). Genes: VP01_916g3 (A0A0L6U7E8)
  4-methyl-5-(2-phosphooxyethyl)-thiazole + 4-amino-2-methyl-5-(diphosphooxymethyl)pyrimidine + H(+) = thiamine phosphate + diphosphate [RHEA:22328]
  2-[(2R,5Z)-2-carboxy-4-methylthiazol-5(2H)-ylidene]ethyl phosphate + 4-amino-2-methyl-5-(diphosphooxymethyl)pyrimidine + 2 H(+) = thiamine phosphate + CO2 + diphosphate [RHEA:47844]
  2-(2-carboxy-4-methylthiazol-5-yl)ethyl phosphate + 4-amino-2-methyl-5-(diphosphooxymethyl)pyrimidine + 2 H(+) = thiamine phosphate + CO2 + diphosphate [RHEA:47848]
  5-(2-hydroxyethyl)-4-methylthiazole + ATP = 4-methyl-5-(2-phosphooxyethyl)-thiazole + ADP + H(+) [RHEA:24212]

Not placed at a step:
Member. Genes: VP01_1725g7 (A0A0L6VH94)
  N(6)-(pyridoxal phosphate)-L-lysyl-[4-amino-5-hydroxymethyl-2-methylpyrimidine phosphate synthase] + L-histidyl-[4-amino-5-hydroxymethyl-2-methylpyrimidine phosphate synthase] + 2 Fe(3+) + 4 H2O = L-lysyl-[4-amino-5-hydroxymethyl-2-methylpyrimidine phosphate synthase] + (2S)-2-amino-5-hydroxy-4-oxopentanoyl-[4-amino-5-hydroxymethyl-2-methylpyrimidine phosphate synthase] + 4-amino-2-methyl-5-(phosphooxymethyl)pyrimidine + 3-oxopropanoate + 2 Fe(2+) + 2 H(+) [RHEA:65756]
